Organism: Aurantimicrobium minutum KNC, genome GCF_002355535.1 (Actinomycetota); 7 of 10 orthologous groups of one pathway present.

- ThrA, Homoserine dehydrogenase (COG0460; EC 1.1.1.3): AUMI_RS00995 (WP_096380326.1, 442 aa)
- MetC, Cystathionine gamma-synthase (COG0626; EC 2.5.1.48): AUMI_RS02180 (WP_096380817.1, 383 aa)
- MET2, Homoserine O-acetyltransferase (COG2021; EC 2.3.1.31): AUMI_RS00775 (WP_096380242.1, 401 aa)
- MET17, O-acetylhomoserine sulfhydrylase (COG2873; EC 2.5.1.49): AUMI_RS00785 (WP_096380246.1, 435 aa), AUMI_RS01730 (WP_096383387.1, 430 aa)
- MetH1, Methionine synthase I (cobalamin-dependent), methyltransferase domain (COG0646; EC 2.1.1.13): AUMI_RS06625 (WP_096383526.1, 1186 aa)
- MetH2, Methionine synthase I, cobalamin-binding domain (COG1410; EC 2.1.1.13): AUMI_RS06625 (WP_096383526.1, 1186 aa)
- MetK, S-adenosylmethionine synthetase (COG0192; EC 2.5.1.6): AUMI_RS02795 (WP_096381072.1, 387 aa)
Not found in this genome: MetA (COG1897), MetE (COG0620), MetK2 (COG1812)

Pathway or system: Methionine biosynthesis.
